One subsystem of 1476577.3 (emmamglass/ProbioticsAndWomensHealth), a genome-scale metabolic model of Nanosynbacter lyticus: 3 reactions and 8 genes.
The model file names no subsystems; reactions are grouped by the subsystem or pathway that their identifiers have in BiGG, VMH, KEGG or MetaCyc, so a group may be only a fragment of its pathway.
Identifiers like asoc:CB4_03538 are KEGG genes, often of other species, which seem to stand in for this genome's matching genes.

1. Hydrogen selenide:NADP+ oxidoreductase, EC 1.8.1.-, 1.8.1.9
   3 NADPH + Selenite + 4 H+ <=> 3 NADP + Selenide + 3 H2O  (cytosol)
   Genes: asoc:CB4_03538 or sox:TM7x_02470 or tsm:ASU32_13775

2. methaneselenol:NADP+ oxidoreductase, EC 1.8.1.9
   Methylselenic acid + 2 NADPH + 3 H+ <=> Methaneselenol + 2 H2O + 2 NADP  (cytosol)
   Genes: asoc:CB4_03538 or sox:TM7x_02470 or tsm:ASU32_13775

3. ATP:selenate adenylyltransferase, EC 2.7.7.4
   Selenate + ATP <=> PPi + Adenylylselenate  (cytosol)
   Genes: pmob:HG718_01310 or rpe:RPE_1761 or rpa:RPA0753 or cfus:CYFUS_006199 or aace:A0U92_07850

Subsystem: Selenocompound metabolism